# Znf503
Organism: Mus musculus (translated from human by orthology)
Identifier: Q7TMA2
Protein name: Zinc finger protein 503

Regulation collected from pathway and interaction resources:
- Tle5 (TLE family member 5) inhibits Znf503 [HuRI, SIGNOR; PMID 19056829]
- Znf503 (Zinc finger protein 503) represses transcription of Znf503 [GOA; PMID 20735826]